MapMan bin: RNA biosynthesis > transcriptional regulation > transcriptional repression > PPD-KIX repressor complex > component KIX
Species: Prasinoderma coloniale
Database: MapMan bin assignment (PLAZA 5.0)
Identifier: 15.5.51.7.2
Parent bin: RNA biosynthesis > transcriptional regulation > transcriptional repression > PPD-KIX repressor complex

Genes assigned to this bin (1):
- PRCOL_00007086
